Organism: Luteibacter rhizovicinus DSM 16549 LJ96, genome GCF_001887595.1 (Gammaproteobacteria); 4 of 6 orthologous groups of one pathway present.

- PpsA, Phosphoenolpyruvate synthase/pyruvate phosphate dikinase (COG0574; EC 2.7.9.1;EC 2.7.9.2): BJI69_RS16155 (WP_046966779.1, 790 aa)
- PckG, Phosphoenolpyruvate carboxykinase, GTP-dependent (COG1274; EC 4.1.1.32): BJI69_RS11620 (WP_046967011.1, 596 aa)
- Fbp, Fructose-1,6-bisphosphatase (COG0158; EC 3.1.3.11): BJI69_RS06840 (WP_181016745.1, 341 aa)
- SuhB, Archaeal fructose-1,6-bisphosphatase (COG0483; EC 3.1.3.11): BJI69_RS02900 (WP_046969457.1, 262 aa), BJI69_RS11755 (WP_046966988.1, 267 aa), BJI69_RS15490 (WP_046968947.1, 263 aa)
Not found in this genome: PckA (COG1866), FbpC (COG3855)

Pathway or system: Gluconeogenesis.
